# Protein homeostasis > ubiquitin-proteasome system > ubiquitin-fold protein deconjugation > ubiquitin deconjugation > OTU deubiquitinase activities > deubiquitinase (OTU1)

Organism: Musa acuminata
Source: MapMan bin assignment (PLAZA 5.0)

Genes assigned to this bin (3):
- Ma02_g02060
- Ma05_g24040
- Ma11_g14110

Identifier: 19.2.3.1.2.1
Parent bin: Protein homeostasis > ubiquitin-proteasome system > ubiquitin-fold protein deconjugation > ubiquitin deconjugation > OTU deubiquitinase activities
